Alanine, aspartate and glutamate metabolism - Kwoniella mangroviensis
KEGG pathway kmg00250
Organism: Kwoniella mangroviensis (Eukaryotes > Fungi > Basidiomycetes > Tremellomycetes)
The steps and any description are KEGG's general ones. This genome's genes are matched to them by orthology.
Class: Metabolism > Amino acid metabolism

GABA (gamma-Aminobutyrate) shunt (module M00027, complete in this genome)
(1) L-Glutamate => 4-Aminobutanoate. L-Glutamate <=> 4-Aminobutanoate + CO2 (R00261, EC 4.1.1.15). Catalysed by glutamate decarboxylase: I203_105762 (30161387).
(2) 4-Aminobutanoate <=> Succinate semialdehyde. 4-Aminobutanoate + 2-Oxoglutarate <=> Succinate semialdehyde + L-Glutamate (R01648, EC 2.6.1.19). Catalysed by 4-aminobutyrate aminotransferase: I203_107391 (30161956), I203_106444 (30167532); 4-aminobutyrate aminotransferase / (S)-3-amino-2-methylpropionate transaminase: I203_102775 (30163562).
(3) Succinate semialdehyde => Succinate. Succinate semialdehyde + NAD+ + H2O <=> Succinate + NADH + H+ (R00713, EC 1.2.1.16). Catalysed by succinate-semialdehyde dehydrogenase / glutarate-semialdehyde dehydrogenase: I203_107394 (30161959), I203_107530 (30162095). Alternatively: Succinate semialdehyde + NADP+ + H2O <=> Succinate + NADPH + H+ (R00714, EC 1.2.1.16, 1.2.1.79). Catalysed by succinate-semialdehyde dehydrogenase / glutarate-semialdehyde dehydrogenase: I203_107394, I203_107530.

Further reactions
- L-Glutamate <=> Ammonia + 2-Oxoglutarate. L-Glutamate + NAD+ + H2O <=> 2-Oxoglutarate + Ammonia + NADH + H+ (R00243, EC 1.4.1.2). Catalysed by glutamate dehydrogenase: I203_107397 (30161962).
- L-Glutamine + 2-Oxoglutarate => L-Glutamate. 2 L-Glutamate + NAD+ <=> L-Glutamine + 2-Oxoglutarate + NADH + H+ (R00093, EC 1.4.1.14). Catalysed by glutamate synthase (NADH): I203_107037 (30161597).
- L-Glutamate <=> Ammonia + 2-Oxoglutarate. L-Glutamate + NADP+ + H2O <=> 2-Oxoglutarate + Ammonia + NADPH + H+ (R00248, EC 1.4.1.4). Catalysed by glutamate dehydrogenase (NADP+): I203_101311 (30162762).
- L-Glutamate => L-Glutamine. ATP + L-Glutamate + Ammonia <=> ADP + Orthophosphate + L-Glutamine (R00253, EC 6.3.1.2). Catalysed by glutamine synthetase: I203_105567 (30161193), I203_100735 (30166545).
- L-Glutamine => Ammonia + L-Glutamate. L-Glutamine + H2O <=> L-Glutamate + Ammonia (R00256, EC 6.3.5.5). Catalysed by carbamoyl-phosphate synthase large subunit: I203_106756 (30167656); carbamoyl-phosphate synthase small subunit: I203_107474 (30162040); carbamoyl-phosphate synthase / aspartate carbamoyltransferase: I203_104642 (30160224).
- L-Glutamine => Carbamoyl phosphate. 2 ATP + L-Glutamine + HCO3- + H2O <=> 2 ADP + Orthophosphate + L-Glutamate + Carbamoyl phosphate (R00575, EC 6.3.5.5). Catalysed by carbamoyl-phosphate synthase large subunit: I203_106756; carbamoyl-phosphate synthase small subunit: I203_107474; carbamoyl-phosphate synthase / aspartate carbamoyltransferase: I203_104642.
- 2-Oxoglutaramate => 2-Oxoglutarate. 2-Oxoglutaramate + H2O <=> 2-Oxoglutarate + Ammonia (R00269, EC 3.5.1.3). Catalysed by omega-amidase: I203_101554 (30165420).
- L-Glutamine => D-Glucosamine 6-phosphate. L-Glutamine + D-Fructose 6-phosphate <=> L-Glutamate + D-Glucosamine 6-phosphate (R00768, EC 2.6.1.16). Catalysed by glutamine---fructose-6-phosphate transaminase (isomerizing): I203_102217 (30163227).
- L-Glutamine => 5-Phosphoribosylamine. 5-Phosphoribosylamine + Diphosphate + L-Glutamate <=> L-Glutamine + 5-Phospho-alpha-D-ribose 1-diphosphate + H2O (R01072, EC 2.4.2.14). Catalysed by amidophosphoribosyltransferase: I203_106447 (30167535).
- (S)-1-Pyrroline-5-carboxylate <=> L-Glutamate. (S)-1-Pyrroline-5-carboxylate + NAD+ + 2 H2O <=> L-Glutamate + NADH + H+ (R00707, EC 1.2.1.88). Catalysed by 1-pyrroline-5-carboxylate dehydrogenase: I203_101100 (30162547).
- (S)-1-Pyrroline-5-carboxylate <=> L-Glutamate. (S)-1-Pyrroline-5-carboxylate + NADP+ + 2 H2O <=> L-Glutamate + NADPH + H+ (R00708, EC 1.2.1.88). Catalysed by 1-pyrroline-5-carboxylate dehydrogenase: I203_101100.
- L-Alanine <=> Pyruvate. L-Alanine + 2-Oxoglutarate <=> Pyruvate + L-Glutamate (R00258, EC 2.6.1.2). Catalysed by alanine transaminase: I203_104985 (30159884).
- L-Alanine => Pyruvate. L-Alanine + Glyoxylate <=> Pyruvate + Glycine (R00369, EC 2.6.1.44). Catalysed by alanine-glyoxylate transaminase / serine-glyoxylate transaminase / serine-pyruvate transaminase: I203_103792 (30163928).
- 2-Oxosuccinamate => Oxaloacetate. 2-Oxosuccinamate + H2O <=> Oxaloacetate + Ammonia (R00348, EC 3.5.1.3). Catalysed by omega-amidase: I203_101554.
- L-Aspartate <=> Oxaloacetate. L-Aspartate + 2-Oxoglutarate <=> Oxaloacetate + L-Glutamate (R00355, EC 2.6.1.1). Catalysed by aspartate aminotransferase, mitochondrial: I203_100210 (30165731), I203_100206 (30165735).
- L-Asparagine => L-Aspartate. L-Asparagine + H2O <=> L-Aspartate + Ammonia (R00485, EC 3.5.1.1). Catalysed by L-asparaginase: I203_106830 (30168128).
- L-Aspartate <=> L-Asparagine. ATP + L-Aspartate + L-Glutamine + H2O <=> AMP + Diphosphate + L-Asparagine + L-Glutamate (R00578, EC 6.3.5.4). Catalysed by asparagine synthase (glutamine-hydrolysing): I203_101472 (30165337).
- L-Aspartate => N6-(1,2-Dicarboxyethyl)-AMP. GTP + IMP + L-Aspartate <=> GDP + Orthophosphate + N6-(1,2-Dicarboxyethyl)-AMP (R01135, EC 6.3.4.4). Catalysed by adenylosuccinate synthase: I203_106450 (30167538).
- N6-(1,2-Dicarboxyethyl)-AMP => Fumarate. N6-(1,2-Dicarboxyethyl)-AMP <=> Fumarate + AMP (R01083, EC 4.3.2.2). Catalysed by adenylosuccinate lyase: I203_102478 (30166408).
- L-Aspartate => N-Carbamoyl-L-aspartate. Carbamoyl phosphate + L-Aspartate <=> Orthophosphate + N-Carbamoyl-L-aspartate (R01397, EC 2.1.3.2). Catalysed by carbamoyl-phosphate synthase / aspartate carbamoyltransferase: I203_104642.
- L-Aspartate => N-(L-Arginino)succinate. ATP + L-Citrulline + L-Aspartate <=> AMP + Diphosphate + N-(L-Arginino)succinate (R01954, EC 6.3.4.5). Catalysed by argininosuccinate synthase: I203_107341 (30161899).
- N-(L-Arginino)succinate => Fumarate. N-(L-Arginino)succinate <=> Fumarate + L-Arginine (R01086, EC 4.3.2.1). Catalysed by argininosuccinate lyase: I203_100710 (30166569), I203_106409 (30167498).

Modules complete in this genome
- GABA (gamma-Aminobutyrate) shunt (M00027)
